Selenocompound metabolism - Numenius arquata (Eurasian curlew)
KEGG pathway narq00450
Organism: Numenius arquata (Eurasian curlew) (Eukaryotes > Animals > Birds > other Neoaves)
Derived from the reference map by orthology, which does not show that the pathway is active here.
Only part of this genome's gene assignments is listed here.
Class: Metabolism > Metabolism of other amino acids

Reactions
L-Selenocysteine => L-Alanine + Hydrogen selenide. L-Selenocysteine + Reduced acceptor <=> Hydrogen selenide + L-Alanine + Acceptor (R03599, EC 4.4.1.16). Catalysed by selenocysteine lyase: SCLY (141468279).
Hydrogen selenide => Selenophosphoric acid. ATP + Hydrogen selenide + H2O <=> AMP + Selenophosphoric acid + Orthophosphate (R03595, EC 2.7.9.3). Catalysed by selenide, water dikinase: SEPHS1 (141474585).
O-Phosphoseryl-tRNA(Sec) + Selenophosphoric acid => L-Selenocysteinyl-tRNA(Sec). O-Phosphoseryl-tRNA(Sec) + Selenophosphoric acid + H2O <=> L-Selenocysteinyl-tRNA(Sec) + 2 Orthophosphate (R08224, EC 2.9.1.2). Catalysed by O-phospho-L-seryl-tRNASec:L-selenocysteinyl-tRNA synthase: SEPSECS (141464703).
Se-Methyl-L-selenocysteine => Methaneselenol. Se-Methyl-L-selenocysteine + H2O <=> Pyruvate + Ammonia + Methaneselenol (R09366, EC 4.4.1.13). Catalysed by kynurenine---oxoglutarate transaminase / cysteine-S-conjugate beta-lyase / glutamine---phenylpyruvate transaminase: KYAT3 (141467018), KYAT1 (141473700).
Se-Methyl-L-selenocysteine => Methylselenopyruvate. Se-Methyl-L-selenocysteine + 4-Methylthio-2-oxobutanoic acid <=> Methylselenopyruvate + L-Methionine (R09373, EC 2.6.1.-). Catalysed by kynurenine---oxoglutarate transaminase / cysteine-S-conjugate beta-lyase / glutamine---phenylpyruvate transaminase: KYAT3, KYAT1.
L-Selenocystathionine => Selenohomocysteine. L-Selenocystathionine + H2O <=> Selenohomocysteine + Ammonia + Pyruvate (R04941, EC 4.4.1.13). Catalysed by kynurenine---oxoglutarate transaminase / cysteine-S-conjugate beta-lyase / glutamine---phenylpyruvate transaminase: KYAT3, KYAT1.
Selenohomocysteine => L-Selenomethionine. Selenohomocysteine + 5-Methyltetrahydropteroyltri-L-glutamate <=> L-Selenomethionine + Tetrahydropteroyltri-L-glutamate (R09365, EC 2.1.1.13). Catalysed by 5-methyltetrahydrofolate--homocysteine methyltransferase: MTR (141477212).
Selenite => Hydrogen selenide. Hydrogen selenide + 3 NADP+ + 3 H2O <=> Selenite + 3 NADPH + 5 H+ (R03596, EC 1.8.1.9). Catalysed by thioredoxin reductase (NADPH): TXNRD1 (141462684), TXNRD3 (141468021), TXNRD2 (141472471).
Methylselenic acid => Methaneselenol. 2 NADPH + 2 H+ + Methylselenic acid <=> 2 NADP+ + 2 H2O + Methaneselenol (R09372, EC 1.8.1.9). Catalysed by thioredoxin reductase (NADPH): TXNRD1, TXNRD3, TXNRD2.
